Organism: Chlamydomonas reinhardtii
Source: MapMan bin assignment (PLAZA 5.0)

Genes assigned to this bin (1):
- CHLRE_16g669550v5 (uncharacterized protein)

MapMan bin: Amino acid metabolism > biosynthesis > aspartate family > aspartate-derived amino acids > methionine > transsulfuration pathway > cystathionine beta-lyase
Identifier: 4.1.2.2.6.1.2
Parent bin: Amino acid metabolism > biosynthesis > aspartate family > aspartate-derived amino acids > methionine > transsulfuration pathway
